N(7)-methylguanine-tRNA biosynthesis in Rufibacter ruber

Class: tRNA modification. Proteins placed by automatic annotation (unreviewed entries).

Member: tRNA (guanine(46)-N(7))-methyltransferase (EC 2.1.1.33). Genes: trmB (FHS90_002127, A0A839GCU9)
  guanosine(46) in tRNA + S-adenosyl-L-methionine = N(7)-methylguanosine(46) in tRNA + S-adenosyl-L-homocysteine [RHEA:42708]
